Organism: Pseudomonas wadenswilerensis. Proteins placed by automatic annotation (unreviewed entries).

Member: aconitate hydratase (EC 4.2.1.3); 2-methylisocitrate dehydratase (EC 4.2.1.99). Genes: acnB (CCOS864_02031, A0A380SZB9)
  citrate = D-threo-isocitrate [RHEA:10336]
  (2S,3R)-3-hydroxybutane-1,2,3-tricarboxylate = 2-methyl-cis-aconitate + H2O [RHEA:17941]
Member: methylisocitrate lyase (EC 4.1.3.30). Genes: prpB (CCOS864_02025, A0A380SZ38)
  (2S,3R)-3-hydroxybutane-1,2,3-tricarboxylate = pyruvate + succinate [RHEA:16809]
Member: 2-methylcitrate dehydratase (EC 4.2.1.79). Genes: CCOS864_02029 (A0A380SYA3)
  (2S,3S)-2-methylcitrate = 2-methyl-cis-aconitate + H2O [RHEA:17725]

Pathway: propanoate degradation (organic acid metabolism) in Pseudomonas wadenswilerensis.
